Pathway: beta-Alanine metabolism - Corvus cornix (hooded crow)
KEGG pathway ccw00410
Organism: Corvus cornix (hooded crow) (Eukaryotes > Animals > Birds > Passeriformes)
Derived from the reference map by orthology, which does not show that the pathway is active here.
Class: Metabolism > Metabolism of other amino acids

Pyrimidine degradation, uracil => beta-alanine, thymine => 3-aminoisobutanoate (module M00046, complete in this genome):
1) Uracil <=> 5,6-Dihydrouracil. 5,6-Dihydrouracil + NADP+ <=> Uracil + NADPH + H+ (R00978, EC 1.3.1.2). Catalysed by dihydropyrimidine dehydrogenase (NADP+): DPYD (104695364).
2) 5,6-Dihydrouracil <=> 3-Ureidopropionate. 5,6-Dihydrouracil + H2O <=> 3-Ureidopropionate (R02269, EC 3.5.2.2). Catalysed by dihydropyrimidinase: DPYS (104692700).
3) 3-Ureidopropionate <=> beta-Alanine. 3-Ureidopropionate + H2O <=> beta-Alanine + CO2 + Ammonia (R00905, EC 3.5.1.6). Catalysed by beta-ureidopropionase: UPB1 (104688574).
4) New starting compound: Thymine => (R)-5,6-Dihydrothymine. (R)-5,6-Dihydrothymine + NADP+ <=> Thymine + NADPH + H+ (R01415, EC 1.3.1.2). Catalysed by dihydropyrimidine dehydrogenase (NADP+): DPYD.
5) (R)-5,6-Dihydrothymine => (R)-3-Ureidoisobutyrate. (R)-5,6-Dihydrothymine + H2O <=> (R)-3-Ureidoisobutyrate (R03055, EC 3.5.2.2). Catalysed by dihydropyrimidinase: DPYS.
6) (R)-3-Ureidoisobutyrate => (R)-3-Amino-2-methylpropanoate. (R)-3-Ureidoisobutyrate + H2O <=> (R)-3-Amino-2-methylpropanoate + CO2 + Ammonia (R04666, EC 3.5.1.6). Catalysed by beta-ureidopropionase: UPB1.

Malonate semialdehyde pathway, propanoyl-CoA => acetyl-CoA (module M00013, partly present):
1) Propanoyl-CoA <=> Propenoyl-CoA. Electron-transferring flavoprotein + Propanoyl-CoA <=> Reduced electron-transferring flavoprotein + Propenoyl-CoA (R04432, EC 1.3.8.1). Catalysed by butyryl-CoA dehydrogenase: ACADS (104688759). Alternatively: Propanoyl-CoA + Oxygen <=> Propenoyl-CoA + Hydrogen peroxide (R12356, EC 1.3.3.6). Catalysed by acyl-CoA oxidase: ACOX3 (104690761), ACOX1 (104694389).
2) Propenoyl-CoA <=> 3-Hydroxypropionyl-CoA. 3-Hydroxypropionyl-CoA <=> Propenoyl-CoA + H2O (R03045, EC 4.2.1.17). Catalysed by enoyl-CoA hydratase: ECHS1 (104695097); enoyl-CoA hydratase / 3-hydroxyacyl-CoA dehydrogenase / 3,2-trans-enoyl-CoA isomerase: EHHADH (104696695); enoyl-CoA hydratase / long-chain 3-hydroxyacyl-CoA dehydrogenase: HADHA (104683133).
3) 3-Hydroxypropionyl-CoA <=> 3-Hydroxypropanoate. 3-Hydroxypropanoate + CoA <=> 3-Hydroxypropionyl-CoA + H2O (R03158, EC 3.1.2.4). Catalysed by 3-hydroxyisobutyryl-CoA hydrolase: HIBCH (104693733).
4) 3-Hydroxypropanoate <=> 3-Oxopropanoate. Reaction R01608. No gene is listed for this step.
5) 3-Oxopropanoate => Acetyl-CoA. 3-Oxopropanoate + CoA + NAD+ <=> Acetyl-CoA + CO2 + NADH + H+ (R00705, EC 1.2.1.18, 1.2.1.27). Catalysed by malonate-semialdehyde dehydrogenase (acetylating) / methylmalonate-semialdehyde dehydrogenase: ALDH6A1 (104685047). Alternatively: 3-Oxopropanoate + CoA + NADP+ <=> Acetyl-CoA + CO2 + NADPH + H+ (R00706, EC 1.2.1.18). Catalysed by malonate-semialdehyde dehydrogenase (acetylating) / methylmalonate-semialdehyde dehydrogenase: ALDH6A1.

Further reactions:
  beta-Alanine <=> 3-Oxopropanoate. beta-Alanine + 2-Oxoglutarate <=> 3-Oxopropanoate + L-Glutamate (R00908, EC 2.6.1.19). Catalysed by 4-aminobutyrate aminotransferase / (S)-3-amino-2-methylpropionate transaminase: ABAT (104684698).
  beta-Alanine <=> beta-Alanyl-L-lysine. ATP + L-Lysine + beta-Alanine <=> ADP + Orthophosphate + beta-Alanyl-L-lysine (R00910, EC 6.3.2.11). Catalysed by carnosine synthase: CARNS1 (120410069).
  beta-Alanine => beta-Alanyl-L-arginine. ATP + L-Arginine + beta-Alanine <=> ADP + Orthophosphate + beta-Alanyl-L-arginine (R00912, EC 6.3.2.11). Catalysed by carnosine synthase: CARNS1.
  beta-Alanine => Carnosine. ATP + L-Histidine + beta-Alanine <=> ADP + Orthophosphate + Carnosine (R01164, EC 6.3.2.11). Catalysed by carnosine synthase: CARNS1.
  Carnosine => beta-Alanine + L-Histidine. Carnosine + H2O <=> beta-Alanine + L-Histidine (R01166, EC 3.4.13.18, 3.4.13.20). Catalysed by beta-Ala-His dipeptidase: CNDP1 (104685799); cytosolic nonspecific dipeptidase: CNDP2 (104685798).
  beta-Alanine => beta-Alanyl-N(pi)-methyl-L-histidine. ATP + N(pi)-Methyl-L-histidine + beta-Alanine <=> ADP + Orthophosphate + beta-Alanyl-N(pi)-methyl-L-histidine (R03286, EC 6.3.2.11). Catalysed by carnosine synthase: CARNS1.
  beta-Alanyl-N(pi)-methyl-L-histidine => beta-Alanine. beta-Alanyl-N(pi)-methyl-L-histidine + H2O <=> beta-Alanine + N(pi)-Methyl-L-histidine (R03288, EC 3.4.13.20). Catalysed by beta-Ala-His dipeptidase: CNDP1.
  L-Aspartate => beta-Alanine. L-Aspartate <=> beta-Alanine + CO2 (R00489, EC 4.1.1.11, 4.1.1.15). Catalysed by glutamate decarboxylase: GAD2 (104689235), GAD1 (104693887); sulfinoalanine decarboxylase / aspartate 1-decarboxylase: GADL1 (104689041).
  Malonyl-CoA => Acetyl-CoA. Malonyl-CoA <=> Acetyl-CoA + CO2 (R00233, EC 4.1.1.9). Catalysed by malonyl-CoA decarboxylase: MLYCD (104691900).
  Spermine => Spermidine + 3-Aminopropanal. Spermine + Oxygen + H2O <=> Spermidine + 3-Aminopropanal + Hydrogen peroxide (R09076, EC 1.5.3.16). Catalysed by spermine oxidase: SMOX (104690827).
  3-Aminopropanal => beta-Alanine. 3-Aminopropanal + NAD+ + H2O <=> beta-Alanine + NADH + H+ (R00904, EC 1.2.1.3, 1.2.1.5). Catalysed by aldehyde dehydrogenase (NAD+): ALDH2 (104688675), 104691019, 109145003; aldehyde dehydrogenase (NAD(P)+): 104692991, 120409613; aldehyde dehydrogenase family 9 member A1: ALDH9A1 (104695470); aldehyde dehydrogenase family 7 member A1: ALDH7A1 (104690506).
  4-Aminobutyraldehyde => 4-Aminobutanoate. 4-Aminobutyraldehyde + NAD+ + H2O <=> 4-Aminobutanoate + NADH + H+ (R02549, EC 1.2.1.3). Catalysed by aldehyde dehydrogenase (NAD+): ALDH2, 104691019, 109145003; aldehyde dehydrogenase family 9 member A1: ALDH9A1; aldehyde dehydrogenase family 7 member A1: ALDH7A1.
  1,3-Diaminopropane => 3-Aminopropanal. 1,3-Diaminopropane + Oxygen + H2O <=> 3-Aminopropanal + Ammonia + Hydrogen peroxide (R03139, EC 1.4.3.21). Catalysed by primary-amine oxidase: 104697770, 120409621, 120411302.

Modules complete in this genome:
  Pyrimidine degradation, uracil => beta-alanine, thymine => 3-aminoisobutanoate (M00046)
